# Cell cycle organisation > germline development > gamete fusion > gamete fusion factor (DMP8-9)

Organism: Phyllostachys edulis
Source: MapMan bin assignment (PLAZA 5.0)

Genes assigned to this bin (1):
- PH02Gene45688

Identifier: 13.7.2.2
Parent bin: Cell cycle organisation > germline development > gamete fusion
